One subsystem of EMBL GEMs Lactobacillus pantheris DSM 15945 JCM 12539 NBRC 106106, a genome-scale metabolic model of Lactobacillus pantheris DSM 15945 JCM 12539 NBRC 106106: 9 reactions.
The model file names no subsystems; reactions are grouped by the subsystem or pathway that their identifiers have in BiGG, VMH, KEGG or MetaCyc, so a group may be only a fragment of its pathway.

1. Murein lytic transglycosylase (murein4p4p) (periplasm)
   Two linked disacharide tetrapeptide murein units (uncrosslinked, middle of chain) => 2 N-Acetyl-D-glucosamine(anhydrous)N-Acetylmuramyl-tetrapeptide  (periplasm)

2. N-Acetyl-D-glucosamine(anhydrous)N-Acetylmuramyl-tetrapeptide amidase (periplasm)
   N-Acetyl-D-glucosamine(anhydrous)N-Acetylmuramyl-tetrapeptide + H2O => L-alanine-D-glutamate-meso-2,6-diaminoheptanedioate-D-alanine + N-Acetyl-D-glucosamine(anhydrous)N-Acetylmuramic acid  (periplasm)

3. GlcNAc-anhMurNAc tetrapeptide transport in via proton symport (periplasm)
   N-Acetyl-D-glucosamine(anhydrous)N-Acetylmuramyl-tetrapeptide [periplasm] + H+ [periplasm] => N-Acetyl-D-glucosamine(anhydrous)N-Acetylmuramyl-tetrapeptide [cytosol] + H+ [cytosol]

4. N-Acetyl-D-glucosamine(anhydrous)N-Acetylmuramyl-tetrapeptide amidase
   N-Acetyl-D-glucosamine(anhydrous)N-Acetylmuramyl-tetrapeptide + H2O => L-alanine-D-glutamate-meso-2,6-diaminoheptanedioate-D-alanine + N-Acetyl-D-glucosamine(anhydrous)N-Acetylmuramic acid  (cytosol)

5. Tetrapeptide L,D-carboxypeptidase
   L-alanine-D-glutamate-meso-2,6-diaminoheptanedioate-D-alanine + H2O => L-alanine-D-glutamate-meso-2,6-diaminoheptanedioate + D-Alanine  (cytosol)

6. UDP-N-acetylmuramate:L-alanyl-gamma-D-glutamyl-meso-diaminopimelate ligase
   L-alanine-D-glutamate-meso-2,6-diaminoheptanedioate + ATP + UDP-N-acetylmuramate => ADP + H+ + Phosphate + UDP-N-acetylmuramoyl-L-alanyl-D-gamma-glutamyl-meso-2,6-diaminopimelate  (cytosol)

7. N-Acetyl-D-glucosamine(anhydrous)N-Acetylmuramyl beta -1,4-N-acetylglucosaminidase
   N-Acetyl-D-glucosamine(anhydrous)N-Acetylmuramic acid + H2O => N-Acetyl-D-glucosamine + 1,6-anhydrous-N-Acetylmuramate  (cytosol)

8. N-acetylglucosamine kinase, EC 2.7.1.59
   N-Acetyl-D-glucosamine + ATP => N-Acetyl-D-glucosamine 6-phosphate + ADP + H+  (cytosol)

9. 1,6-anhydrous-N-Acetylmuramate kinase
   1,6-anhydrous-N-Acetylmuramate + ATP + H2O => N-acetylmuramate 6-phosphate + ADP + H+  (cytosol)

Subsystem: Murein Recycling